Organism: Chinchilla lanigera
Source: Rat Genome Database Pathway Ontology annotations
Evidence codes: ISO sequence orthology

Genes annotated directly (2):
- Atp4a (ATPase H+/K+ transporting subunit alpha): ISO from SMPDB
- Atp4b (ATPase H+/K+ transporting subunit beta): ISO from SMPDB

Pathway: omeprazole pharmacokinetics pathway
The pathway of processing - absorption, distribution, metabolism or elimination of omeprazole, a representative compound of a class of proton pump inhibitors. Genetic variations can result in changes in the availability of the drug.
Identifier: PW:0000768
Parent terms: is a omeprazole drug pathway
